Pathway: alpha-Linolenic acid metabolism - Streptomyces griseoincarnatus
KEGG pathway sgro00592
Organism: Streptomyces griseoincarnatus (Prokaryotes > Bacteria > Actinomycetota > Streptomyces)
The steps and any description are KEGG's general ones. This genome's genes are matched to them by orthology.
Class: Metabolism > Lipid metabolism

Reactions:
* 3-Oxo-OPC8-CoA => OPC6-CoA. OPC6-CoA + Acetyl-CoA <=> CoA + 3-Oxo-OPC8-CoA (R07891, EC 2.3.1.16). Catalysed by acetyl-CoA acyltransferase: UBV09_04805, UBV09_26590.
* 3-Oxo-OPC6-CoA => OPC4-CoA. OPC4-CoA + Acetyl-CoA <=> CoA + 3-Oxo-OPC6-CoA (R07895, EC 2.3.1.16). Catalysed by acetyl-CoA acyltransferase: UBV09_04805, UBV09_26590.
* 3-Oxo-OPC4-CoA => (+)-7-Isojasmonic acid CoA. (+)-7-Isojasmonic acid CoA + Acetyl-CoA <=> CoA + 3-Oxo-OPC4-CoA (R07899, EC 2.3.1.16). Catalysed by acetyl-CoA acyltransferase: UBV09_04805, UBV09_26590.
